Clusters of the STRING functional association network
Organism: Chromobacterium violaceum ATCC 12472

Chaperone, and Protein catabolic process: hslV, hslU, hscA, CV_RS05630, CV_RS05785, hptG, hrcA, grpE, dnaK, dnaJ, clpB, CV_RS09760, hslO, CV_RS11710, lon, clpX, clpP, CV_RS13645, GroES, groEL, clpS, clpA, tssH, groEL1, groES1
Mixed, incl. Haemagglutinin repeat, and POTRA domain: CV_RS22080, CV_RS23490, CV_RS14040, CV_RS23600, CV_RS23605, CV_RS14045, CV_RS23610, CV_RS23615, CV_RS14055, CV_RS14060, CV_RS15560, CV_RS20365
Haemagglutinin repeat, and POTRA domain: CV_RS14045, CV_RS23610, CV_RS23615, CV_RS14055, CV_RS14060
ATP-dependent protein folding chaperone, and Stress response: hslV, hslU, hscA, CV_RS05630, CV_RS05785, hptG, hrcA, grpE, dnaK, dnaJ, clpB, CV_RS11710, lon, GroES, groEL, tssH, groEL1, groES1
Mixed, incl. Phenylacetate catabolic process, and YDG domain: CV_0807, CV_RS22815, CV_RS07170, CV_RS24215, CV_RS07180, CV_RS08325, CV_RS08390, CV_RS08395, CV_RS10660, CV_RS13025, CV_RS16305, CV_RS16310, CV_RS17800, CV_RS17810, CV_RS17815, mhpT, CV_3601, CV_RS22345, CV_RS21280, CV_4316, CV_RS21425, luxE, CV_RS21435, CV_RS21440, CV_RS21445
Mixed, incl. Phenylacetate catabolic process, and YDG domain: CV_0807, CV_RS22815, CV_RS07170, CV_RS24215, CV_RS07180, CV_RS08325, CV_RS10660, CV_RS13025, CV_RS17810, CV_RS21280, CV_4316, CV_RS21425, luxE, CV_RS21435, CV_RS21440, CV_RS21445
Phenylacetate catabolic process, and Bioluminescence: CV_RS13025, CV_RS17810, CV_4316, CV_RS21425, luxE, CV_RS21435, CV_RS21440, CV_RS21445
ATP-dependent protein folding chaperone, and Proteasome complex: hslV, hslU, hscA, hptG, grpE, dnaK, dnaJ, lon, GroES, groEL, groEL1, groES1
Mixed, incl. YDG domain, and ESPR domain: CV_RS22815, CV_RS07170, CV_RS24215, CV_RS07180, CV_RS08325, CV_RS10660, CV_RS21280
ATP-dependent protein folding chaperone, and DnaJ domain: grpE, dnaK, dnaJ, groEL1, groES1
Mixed, incl. Transglutaminase-like superfamily, and Chorismate pyruvate-lyase/UbiC transcription regulator-associated domain superfamily: CV_RS17800, CV_RS17815, mhpT, CV_3601, CV_RS22345
Mostly uncharacterized, incl. HotDog domain superfamily, and DNA-binding HTH domain, TetR-type: CV_RS23905, CV_RS02475, CV_RS02480, CV_RS02485, CV_RS02570, CV_RS02575, CV_RS02580, CV_0525, CV_RS03620, CV_RS03625, CV_RS04345, CV_RS04350, oprC, CV_RS04360, hydG, CV_RS05100, rtcR, rtcb, CV_RS05115, CV_RS05120, CV_RS05125, CV_RS05130, CV_1042, CV_RS05680, rtcB, pphA, CV_RS11250, CV_RS11255, CV_RS11605, CV_RS11655, CV_RS11660, prfC, CV_RS11675, CV_RS12150, CV_RS12155, CV_RS12160, CV_RS12165, CV_RS12170, CV_RS12175, CV_RS12180, CV_RS12190, CV_RS13340, CV_RS13345, CV_RS13355, fadL
Mostly uncharacterized, incl. HotDog domain superfamily, and tRNA-splicing ligase RtcB: CV_RS02570, CV_RS02575, CV_RS02580, CV_0525, CV_RS03620, CV_RS03625, CV_RS05100, rtcR, rtcb, CV_RS05115, CV_RS05120, CV_RS05125, CV_RS05130, CV_1042, rtcB, pphA, CV_RS11250, CV_RS11255, CV_RS11605, CV_RS11655, CV_RS11660, prfC, CV_RS11675, CV_RS12150, CV_RS12155, CV_RS12160, CV_RS12165, CV_RS12170, CV_RS12175, CV_RS12180, CV_RS12190
Mixed, incl. 1,4-dihydroxy-2-naphthoyl-CoA thioesterase activity, and DNA-binding HTH domain, TetR-type: CV_RS02570, CV_RS02575, CV_RS02580, CV_0525, CV_RS11250, CV_RS11255, CV_RS11605, CV_RS11655, CV_RS11660, prfC, CV_RS11675, CV_RS12150, CV_RS12155, CV_RS12160, CV_RS12165, CV_RS12170, CV_RS12175, CV_RS12180, CV_RS12190
Mixed, incl. 1,4-dihydroxy-2-naphthoyl-CoA thioesterase activity, and GMC oxidoreductase: CV_RS11250, CV_RS11255, CV_RS11605, CV_RS12165, CV_RS12170, CV_RS12175, CV_RS12180, CV_RS12190
Mixed, incl. Bacterial transcriptional repressor, and Protein of unknown function DUF4442: CV_RS11655, CV_RS11660, prfC, CV_RS11675, CV_RS12150, CV_RS12155, CV_RS12160
Mixed, incl. tRNA-splicing ligase RtcB, and Cytochrome c, class IE: CV_RS05100, rtcR, rtcb, CV_RS05115, CV_RS05120, CV_RS05125, CV_RS05130, CV_1042, rtcB, pphA
tRNA-splicing ligase RtcB, and Calcineurin-like phosphoesterase superfamily domain: rtcR, rtcb, CV_RS05115, rtcB, pphA
Mixed, incl. Fatty acid transport, and Cytosolic acyl coenzyme A thioester hydrolase: CV_RS04345, CV_RS04350, oprC, CV_RS04360, hydG, CV_RS05680, CV_RS13340, CV_RS13345, CV_RS13355, fadL
Mixed, incl. Tautomerase/MIF superfamily, and TonB-dependent receptor-like: CV_RS04345, CV_RS04350, oprC, CV_RS04360, hydG
Fatty acid transport, and Cytosolic acyl coenzyme A thioester hydrolase: CV_RS05680, CV_RS13340, CV_RS13345, CV_RS13355, fadL
Mixed, incl. Efflux transmembrane transporter activity, and RND efflux pump, membrane fusion protein: CV_RS00300, CV_RS00305, CV_RS01440, CV_RS01445, CV_RS01450, CV_RS01455, CV_RS01460, oprM, acrD, CV_RS02120, CV_RS02270, CV_RS02275, CV_0512, hlyB, CV_RS02530, CV_RS02535, CV_RS23300, CV_RS07975, acrE, CV_RS07985, CV_RS08500, cydC, hylD, nolF, nolG, CV_RS11005, acrB, ibeB, CV_RS13245, macB, macA, CV_RS13395, CV_RS13400, CV_RS13405, CV_RS13930, CV_RS13935, CV_RS13940, CV_RS13945, CV_RS13950, CV_RS13955, CV_RS18990, CV_RS18995, CV_RS19000, CV_RS19410, CV_RS19415, CV_RS19420, natC, CV_RS21820, CV_RS21825, CV_RS21835, CV_RS21840, CV_RS21850, CV_RS21855
Mixed, incl. RND efflux pump, membrane fusion protein, and Efflux transmembrane transporter activity: oprM, acrD, CV_RS02120, CV_RS02270, CV_RS02275, CV_RS07975, acrE, CV_RS07985, nolF, nolG, CV_RS11005, acrB, ibeB, CV_RS13245, macB, macA, CV_RS13395, CV_RS13400, CV_RS13405, CV_RS13930, CV_RS13935, CV_RS13940, CV_RS13945, CV_RS13950, CV_RS13955, CV_RS18990, CV_RS18995, CV_RS19000, CV_RS19410, CV_RS19415, CV_RS19420, natC, CV_RS21820, CV_RS21825, CV_RS21835, CV_RS21840, CV_RS21850, CV_RS21855
Mixed, incl. RND efflux pump, membrane fusion protein, and Acriflavin resistance protein: oprM, acrD, CV_RS02120, CV_RS02270, CV_RS02275, CV_RS07975, acrE, CV_RS07985, nolF, nolG, CV_RS11005, acrB, ibeB, CV_RS13245, macB, macA, CV_RS13395, CV_RS13400, CV_RS13405, CV_RS18990, CV_RS18995, CV_RS19000, CV_RS19410, CV_RS19415, CV_RS19420, natC, CV_RS21820, CV_RS21825, CV_RS21835, CV_RS21840, CV_RS21850, CV_RS21855
RND efflux pump, membrane fusion protein, and Acriflavin resistance protein: oprM, acrD, CV_RS02120, CV_RS02270, CV_RS02275, CV_RS07975, acrE, CV_RS07985, nolF, nolG, CV_RS11005, acrB, ibeB, CV_RS13245, macB, macA, CV_RS13395, CV_RS13400, CV_RS13405, CV_RS18990, CV_RS18995, CV_RS19000, CV_RS19410, CV_RS19415, CV_RS19420, natC
Acriflavin resistance protein, and RND efflux pump, membrane fusion protein: oprM, acrD, CV_RS02120, CV_RS07975, acrE, CV_RS07985, nolF, nolG, CV_RS11005, acrB, ibeB, CV_RS13245, macB, macA, CV_RS13395, CV_RS13400, CV_RS13405, CV_RS18990, CV_RS18995, CV_RS19000, natC
beta-Lactam resistance, and MacB-like periplasmic core domain: oprM, acrD, CV_RS02120, CV_RS07975, acrE, CV_RS11005, acrB, ibeB, CV_RS13245, macB, macA, natC
Hydrophobe/amphiphile efflux-1 HAE1, and RND efflux system, outer membrane lipoprotein, NodT: oprM, acrD, CV_RS02120, CV_RS11005, acrB, ibeB
Acriflavin resistance protein, and RND efflux system, outer membrane lipoprotein, NodT: CV_RS07985, CV_RS13395, CV_RS13400, CV_RS13405, CV_RS18990, CV_RS18995, CV_RS19000
Mixed, incl. Colicin V processing peptidase, and MacB-like periplasmic core domain: CV_RS21820, CV_RS21825, macA, CV_RS21835, CV_RS21840
Mixed, incl. Fusaric acid resistance protein-like, and Membrane fusion protein, biotin-lipoyl like domain: CV_RS13930, CV_RS13935, CV_RS13940, CV_RS13945, CV_RS13950
Mixed, incl. Type I protein secretion system complex, and Secretion protein HlyD, conserved site: CV_RS00300, CV_RS00305, CV_RS01440, CV_RS01445, CV_RS01450, CV_RS01455, CV_RS01460, CV_0512, hlyB, CV_RS02530, CV_RS02535, CV_RS23300, CV_RS08500, cydC, hylD
Mixed, incl. Type I protein secretion system complex, and Secretion protein HlyD, conserved site: CV_RS00300, CV_RS00305, CV_RS01440, CV_RS01445, CV_RS01450, CV_RS01455, CV_RS01460, CV_RS08500, cydC, hylD
Mixed, incl. Type I secretion outer membrane protein, TolC, and Secretion protein HlyD, conserved site: CV_RS01440, CV_RS01445, CV_RS01450, CV_RS01455, CV_RS01460
Mixed, incl. RTX calcium-binding nonapeptide repeat, and Secretion protein HlyD, conserved site: CV_0512, hlyB, CV_RS02530, CV_RS02535, CV_RS23300
Mixed, incl. Drug resistance transporter EmrB-like, and Xenobiotic transmembrane transporter activity: CV_RS03435, CV_RS03440, CV_RS03445, CV_RS03450, CV_RS03455, CV_RS03745, emrA, CV_RS03755, emrR, CV_RS03770, pcaK, crcB, CV_RS14790, CV_RS17415
Mixed, incl. Drug resistance transporter EmrB-like, and Membrane fusion protein, biotin-lipoyl like domain: CV_RS03745, emrA, CV_RS03755, emrR, CV_RS14790
Mixed, incl. DinB superfamily, and Drug resistance transporter EmrB-like: CV_RS03435, CV_RS03440, CV_RS03445, CV_RS03450, CV_RS03455
Mixed, incl. SGNH hydrolase-type esterase domain, and Lipoprotein transport: CV_RS06270, CV_RS18465, CV_RS18470, CV_RS18475, tesA, CV_RS18485
Mixed, incl. Phospholipid transport, and ABC-2 transporter: CV_RS01750, acrR, CV_RS02130, CV_RS02135, CV_RS02140, CV_RS02150, phnA, vacJ, CV_RS02170, CV_RS02175, mlaD, mlaE, CV_RS02190, dapD, dapC, CV_RS02205, CV_RS02210, CV_RS11935, CV_RS12015, CV_RS12020, CV_RS12025, hlyD
